Iron-sulfur cluster biosynthesis in Desulfosporosinus youngiae DSM 17734

Class: Cofactor biosynthesis. Proteins placed by automatic annotation (unreviewed entries).

Member: cysteine desulfurase (EC 2.8.1.7). Genes: iscS (DesyoDRAFT_0866, H5Y1Y7)
  (sulfur carrier)-H + L-cysteine = (sulfur carrier)-SH + L-alanine [RHEA:43892]
